EMBL GEMs Actinomyces nasicola DSM 19116: Histidine metabolism
Organism: Actinomyces nasicola DSM 19116
16 reactions and 16 genes.
The model file names no subsystems; reactions are grouped by the subsystem or pathway that their identifiers have in BiGG, VMH, KEGG or MetaCyc, so a group may be only a fragment of its pathway.

- Allantoate + H2O <=> (-)-Ureidoglycolate + Urea in the cytosol. Allantoate amidinohydrolase  reversible (EC 3.5.3.4), encoded by WP_073716081.1.
- ATP + Alpha-D-Ribose 5-phosphate <=> AMP + H+ + 5-Phospho-alpha-D-ribose 1-diphosphate in the cytosol. Phosphoribosylpyrophosphate synthetase (EC 2.7.6.1), encoded by WP_073716980.1.
- ATP + 5-Phospho-alpha-D-ribose 1-diphosphate => Diphosphate + 1-(5-Phosphoribosyl)-ATP in the cytosol. ATP phosphoribosyltransferase (EC 2.4.2.17), encoded by WP_073716246.1.
- H2O + 1-(5-Phosphoribosyl)-ATP => H+ + Diphosphate + 1-(5-Phosphoribosyl)-AMP in the cytosol. Phosphoribosyl-ATP pyrophosphatase (EC 3.6.1.31), encoded by WP_073715705.1 or WP_073716247.1.
- H2O + 1-(5-Phosphoribosyl)-AMP => 1-(5-Phosphoribosyl)-5-[(5-phosphoribosylamino)methylideneamino]imidazole-4-carboxamide in the cytosol. Phosphoribosyl-AMP cyclohydrolase (EC 3.5.4.19), encoded by WP_073715705.1.
- 1-(5-Phosphoribosyl)-5-[(5-phosphoribosylamino)methylideneamino]imidazole-4-carboxamide <=> 5-[(5-phospho-1-deoxyribulos-1-ylamino)methylideneamino]-1-(5-phosphoribosyl)imidazole-4-carboxamide in the cytosol. 1-(5-phosphoribosyl)-5-[(5-phosphoribosylamino)methylideneamino)imidazole-4-carboxamide isomerase (EC 5.3.1.16), encoded by WP_073717330.1.
- L-Glutamine + 5-[(5-phospho-1-deoxyribulos-1-ylamino)methylideneamino]-1-(5-phosphoribosyl)imidazole-4-carboxamide => 5-Amino-1-(5-Phospho-D-ribosyl)imidazole-4-carboxamide + D-erythro-1-(Imidazol-4-yl)glycerol 3-phosphate + L-Glutamate + H+ in the cytosol. Imidazole-glycerol-3-phosphate synthase (EC 4.1.3.-), encoded by WP_073715706.1.
- D-erythro-1-(Imidazol-4-yl)glycerol 3-phosphate => H2O + 3-(Imidazol-4-yl)-2-oxopropyl phosphate in the cytosol. Imidazoleglycerol-phosphate dehydratase (EC 4.2.1.19), encoded by WP_073717328.1.
- L-Glutamate + 3-(Imidazol-4-yl)-2-oxopropyl phosphate => 2-Oxoglutarate + L-Histidinol phosphate in the cytosol. Histidinol-phosphate transaminase (EC 2.6.1.9), encoded by WP_073716698.1 or WP_073717327.1.
- H2O + L-Histidinol phosphate => L-Histidinol + Phosphate in the cytosol. Histidinol-phosphatase (EC 3.1.3.15), encoded by WP_073716946.1.
- H2O + L-Histidinol + 2 NAD+ => 3 H+ + L-Histidine + 2 NADH in the cytosol. Histidinol dehydrogenase (EC 1.1.1.23), encoded by WP_073716547.1.
- L-Histidine => Ammonium + Urocanate in the cytosol. Histidase r (EC 4.3.1.3), encoded by WP_073716079.1.
- H2O + Urocanate => 4-Imidazolone-5-propanoate in the cytosol. Urocanase (EC 4.2.1.49), encoded by WP_073716080.1.
- H2O + 4-Imidazolone-5-propanoate => H+ + N-Formimidoyl-L-glutamate in the cytosol. Imidazolonepropionase (EC 3.5.2.7), encoded by WP_073716083.1.
- 2 H+ + H2O + N-Formimidoyl-L-glutamate => Ammonia + N-Formyl-L-glutamate in the cytosol. FORGLUIH (EC 3.5.3.13), encoded by WP_073716082.1.
- H2O + N-Formyl-L-glutamate => Formate + L-Glutamate + 2 H+ in the cytosol. N-Formyl-L-glutamate amidohydrolase (EC 3.5.1.68), no gene assigned.